Organism: Sorghum bicolor
Source: MapMan bin assignment (PLAZA 5.0)

Genes assigned to this bin (22):
LOC8058300, LOC110436394, LOC8057745, LOC8058322, LOC8075150, LOC8070973, LOC8068224, LOC8083109, LOC110435277, LOC8075151, LOC8058307, Sobic.006G152801, Sobic.006G152900, LOC8085200, LOC8075152, LOC8070316, LOC8082850, LOC8056023, LOC8077547, LOC8070972, LOC8066186, LOC8083338

MapMan bin: Nutrient uptake > metal homeostasis > iron > chelation-based strategy uptake > ferric cation-chelator transporter (YSL)
Identifier: 25.4.2.2.2
Parent bin: Nutrient uptake > metal homeostasis > iron > chelation-based strategy uptake
